# Oxidative phosphorylation - Vibrio pelagius
KEGG pathway vpg00190
Organism: Vibrio pelagius (Prokaryotes > Bacteria > other Gammaproteobacteria > Vibrio)
Derived from the reference map by orthology, which does not show that the pathway is active here.
Class: Metabolism > Energy metabolism

Reactions
* Succinate + Quinone => Fumarate + Hydroquinone. Quinone + Succinate <=> Hydroquinone + Fumarate (R02164, EC 1.3.5.1). Catalysed by succinate dehydrogenase flavoprotein subunit: sdhA (LZI70_11090); succinate dehydrogenase iron-sulfur subunit: LZI70_11095; succinate dehydrogenase cytochrome b subunit: sdhC (LZI70_11080); succinate dehydrogenase membrane anchor subunit: sdhD (LZI70_11085); succinate dehydrogenase flavoprotein subunit: frdA (LZI70_05810); succinate dehydrogenase iron-sulfur subunit: LZI70_05815; succinate dehydrogenase subunit C: frdC (LZI70_05820); succinate dehydrogenase subunit D: frdD (LZI70_05825).

Other genes on the map
* LZI70_02090: NAD(P)/FAD-dependent oxidoreductase [K03885; EC 1.6.5.9]
* petA (LZI70_04860): ubiquinol-cytochrome c reductase iron-sulfur subunit [K00411; EC 7.1.1.8]
* LZI70_04855: cytochrome bc complex cytochrome b subunit [K00412]
* LZI70_04850: cytochrome c1 [K00413]
* cyoE (LZI70_15170): heme o synthase [K02257; EC 2.5.1.141]
* LZI70_15145: cytochrome c oxidase subunit 3 [K02276; EC 7.1.1.9]
* ctaD (LZI70_15135): cytochrome c oxidase subunit I [K02274; EC 7.1.1.9]
* coxB (LZI70_15130): cytochrome c oxidase subunit II [K02275; EC 7.1.1.9]
* LZI70_15140: cytochrome c oxidase assembly protein [K02258]
* LZI70_15165: COX15/CtaA family protein [K02259; EC 1.17.99.9]
* ccoN (LZI70_00230): cytochrome-c oxidase, cbb3-type subunit I [K00404; EC 7.1.1.9]
* ccoN (LZI70_16075): cytochrome-c oxidase, cbb3-type subunit I [K00404; EC 7.1.1.9]
* ccoO (LZI70_00235): cytochrome-c oxidase, cbb3-type subunit II [K00405]
* LZI70_16070: cbb3-type cytochrome c oxidase subunit II [K00405]
* LZI70_00240: CcoQ/FixQ family Cbb3-type cytochrome c oxidase assembly chaperone [K00407]
* ccoP (LZI70_00245): cytochrome-c oxidase, cbb3-type subunit III [K00406]
* cydA (LZI70_01775): cytochrome ubiquinol oxidase subunit I [K00425; EC 7.1.1.7]
* cydB (LZI70_01770): cytochrome d ubiquinol oxidase subunit II [K00426; EC 7.1.1.7]
* cydX (LZI70_01765): cytochrome bd-I oxidase subunit CydX [K00424; EC 7.1.1.7]
* atpA (LZI70_06995): F0F1 ATP synthase subunit alpha [K02111; EC 7.1.2.2, 7.2.2.1]
* atpD (LZI70_07005): F0F1 ATP synthase subunit beta [K02112; EC 7.1.2.2, 7.2.2.1]
* atpG (LZI70_07000): F0F1 ATP synthase subunit gamma [K02115]
* atpH (LZI70_06990): F0F1 ATP synthase subunit delta [K02113]
* atpC (LZI70_07010): F0F1 ATP synthase subunit epsilon [K02114]
* atpB (LZI70_06975): F0F1 ATP synthase subunit [K02108]
* atpF (LZI70_06985): F0F1 ATP synthase subunit [K02109]
* atpE (LZI70_06980): F0F1 ATP synthase subunit [K02110]

Modules complete in this genome
* Fumarate reductase, prokaryotes (M00150)
* Cytochrome c oxidase, cbb3-type (M00156)
* Cytochrome bd ubiquinol oxidase (M00153)
* Succinate dehydrogenase, prokaryotes (M00149)
* Cytochrome bc1 complex respiratory unit (M00151)
* Cytochrome c oxidase, prokaryotes (M00155)
* F-type ATPase, prokaryotes and chloroplasts (M00157)
